A KEGG organism pathway
Organism: Corynebacterium hadale (Prokaryotes > Bacteria > Actinomycetota > Corynebacterium)
Genes are placed on KEGG's reference pathway by orthology. The organism may not use every step.

[Genes]
- ppiA (CHAD_00140): Peptidyl-prolyl cis-trans isomerase A [K03767; EC 5.2.1.8]

The pathway described above: Viral life cycle - HIV-1 - Corynebacterium hadale
KEGG pathway chad03250
Class: Genetic Information Processing > Information processing in viruses
